Clusters of the STRING functional association network
Organism: Bos taurus
Each line gives the genes, then the name.

BOLA-DYA, BOLA-DQB, ZAP70, CD3D, BOLA-DOA, BOLA-DRA, BOLA-DMB, CD247, BOLA-DRB3, BOLA-DQA5, LOC100848815, BOLA-DMA, BLA-DQB, BOLA-DQA2, CD3G, E1BCU0_BOVIN, LOC100300510, BOLA-DYB, BOLA-DOB, LOC100296565, CD3E, BOLA-DRB2, LOC786717, DSB -> MHC class II, alpha/beta chain, N-terminal, and Alpha-beta T cell receptor complex
BOLA-DYA, BOLA-DQB, BOLA-DOA, BOLA-DRA, BOLA-DMB, BOLA-DRB3, LOC100848815, BOLA-DMA, BLA-DQB, BOLA-DQA2, BOLA-DOB -> MHC class II, alpha/beta chain, N-terminal
BOLA-DYA, BOLA-DRA, BOLA-DMB, BOLA-DRB3, BOLA-DMA -> MHC class II, alpha chain, N-terminal, and Regulation of T cell activation via T cell receptor contact with antigen bound to MHC molecule on antigen presenting cell
ZAP70, CD3D, CD247, CD3G, CD3E -> Alpha-beta T cell receptor complex
F1ML60_BOVIN, F1MLW7_BOVIN, ENSBTAP00000058242, MR1, LOC112442062, ENSBTAP00000070384 -> MHC protein complex
LOC512286, PTPN22, F1MBP3_BOVIN, E1BLJ5_BOVIN, CD1B5, ENSBTAP00000061333, ENSBTAP00000062906, ENSBTAP00000064618, PAG1-2, CSK -> Phosphorylation of CD3 and TCR zeta chains
F1MBP3_BOVIN, E1BLJ5_BOVIN, ENSBTAP00000061333, ENSBTAP00000062906, ENSBTAP00000064618 -> Translocation of ZAP-70 to Immunological synapse
LOC513869, G5E5B4_BOVIN, TAP1, BOLA, B2M, LOC100852061, CALR, BOLA-NC1, TAPBP, KIR3DS1, PDIA3, LOC100847738, BOLA-2, TAP2, G5E5W5_BOVIN, LOC512672, CANX, BoLA, ABCB9, LOC618565, NKG2A, ENSBTAP00000066745, KIR3DL2, JSP.1, LOC616942, LOC509006, LOC100140174, ENSBTAP00000074509 -> Antigen processing and presentation of endogenous peptide antigen, and DAP12 signaling
TAP1, BOLA, B2M, LOC100852061, CALR, BOLA-NC1, TAPBP, KIR3DS1, PDIA3, BOLA-2, TAP2, LOC512672, CANX, BoLA, ABCB9, KIR3DL2, JSP.1, LOC616942, LOC509006 -> Antigen processing and presentation of endogenous peptide antigen, and Beta-2-Microglobulin
TAP1, BOLA, B2M, CALR, BOLA-NC1, TAPBP, PDIA3, BOLA-2, TAP2, CANX, BoLA, ABCB9, JSP.1, LOC616942 -> ER-Phagosome pathway, and MHC class I peptide loading complex
B2M, CALR, BOLA-NC1, TAPBP, PDIA3, BOLA-2, CANX, BoLA, JSP.1 -> Endosomal/Vacuolar pathway, and MHC class I protein complex assembly
CALR, TAPBP, PDIA3, CANX, B2M -> MHC class I protein complex assembly, and Beta-2-Microglobulin
TARBP2, PRKRA, AGO2, POP4, RPP30, RPP40, RPP38, AGO1, POP1, DICER1, AGO4, RPP25L, HSD17B10, RPP14, RPP25, TRMT10C, POP7, TNRC6C, TSNAX, TNRC6A, DGCR8, TSN, DROSHA, RPP21, PRORP, AGO3, POP5 -> Endoribonuclease complex
LOC100852061, KIR3DS1, LOC512672, KIR3DL2, LOC509006 -> MHC class I alpha chain, alpha1 alpha2 domains, and Immunoglobulin
POP4, RPP30, RPP40, RPP38, POP1, RPP25L, RPP14, RPP25, POP7, RPP21, POP5 -> Ribonuclease P RNA binding
LOC513869, LOC100847738, LOC618565, NKG2A, LOC100140174 -> Response to lectin
E1BN29_BOVIN, E1BKL1_BOVIN, LOC100297263, G3N2T2_BOVIN, ENSBTAP00000063816, ENSBTAP00000072608 -> Peptide antigen binding, and Immunoglobulin V-set domain
POP4, RPP30, RPP40, RPP38, RPP25 -> Ribonuclease MRP complex
NR2C2AP, TRAF3IP2, TRBV30, CDR2, TARP, TRAV16, STARD3NL, OR4E2, ENSBTAP00000057050, TRBV3-1, TRBV15 -> Mostly uncharacterized, incl. B cell affinity maturation, and Cerebellar degeneration-related protein 2
NR2C2AP, TARP, TRAV16, STARD3NL, OR4E2 -> Mixed, incl. MENTAL domain, and Copper ion binding
CCSAP, PRDM11, SIRPA, C15H11orf71, LOC536097, RWDD2A, ZBTB47, FER1L6, SIRPB1, RNF103, LOC104973826, CD47 -> Mixed, incl. Signal regulatory protein family interactions, and Uncharacterised conserved protein UCP038021, RWD
CCSAP, SIRPA, LOC536097, FER1L6, SIRPB1, LOC104973826, CD47 -> Mixed, incl. Signal regulatory protein family interactions, and Thrombospondin receptor activity
PRDM11, C15H11orf71, RWDD2A, ZBTB47, RNF103 -> Mixed, incl. Uncharacterised conserved protein UCP038021, RWD, and Zinc finger in transposases and transcription factors
LOC101904911, LOC526286, ENSBTAP00000064380, ENSBTAP00000071071, ENSBTAP00000074024 -> Olfactory Signaling Pathway, and Immunoglobulin
E1B780_BOVIN, F1N4U0_BOVIN, E1BK46_BOVIN, LOC782791, ENSBTAP00000063252 -> Immunoglobulin C-Type, and Serotonin receptor activity
F1MCW1_BOVIN, CAMK1D, TSPAN8, CDC123, LOC104968478, G5E5T5_BOVIN, T2R65A, C17H4orf46, GPRIN1, TOGARAM2, LOC112445824, ENSBTAP00000070350 -> Mixed, incl. Coiled-coil domain-containing protein 3, and G protein-regulated inducer of neurite outgrowth
CAMK1D, TSPAN8, CDC123, LOC104968478, G5E5T5_BOVIN, T2R65A, TOGARAM2 -> Mixed, incl. CLASP N-terminal domain, and Serum amyloid A proteins
F1MCW1_BOVIN, C17H4orf46, GPRIN1, LOC112445824, ENSBTAP00000070350 -> Coiled-coil domain-containing protein 3, and G protein-regulated inducer of neurite outgrowth
CBWD1, GIMAP7, SASH3, GIMAP5, MYO1G, UBD, RBPMS2, GIMAP7-2, RASAL3, RCSD1, ANKRD13A, GIMAP8, KLHDC8A, KCNG4, TIFAB, OR2D2, TMC8, ARHGAP45, F1MUR8_BOVIN, SPOCK2, OGFOD1, AVPI1, ARHGAP25, GIMAP4, OR4D9, GIMAP7-3, PRSS57, MILR1, GIMAP7-4, F1MC47_BOVIN, ITIH5, OR2D3, LOC530077, ZNF197, LOC512867, LOC615733, ZNF215, ZNF385C, RNF121, GLOD5, LOC511617, SH2D3A, R3HCC1L, TMEM102, MCF2, LAMP3, ENSBTAP00000067095, GIMAP6, IL16, PLPP1, LOC768255, TSPAN32, ZNF775, RHEX, MIDN, SBNO2, LOC112445816 -> Mixed, incl. GTPase GIMA/IAN/Toc, and CD4 receptor binding
CBWD1, GIMAP7, SASH3, GIMAP5, MYO1G, UBD, RBPMS2, GIMAP7-2, RCSD1, ANKRD13A, GIMAP8, KLHDC8A, KCNG4, OR2D2, TMC8, F1MUR8_BOVIN, SPOCK2, AVPI1, ARHGAP25, GIMAP4, OR4D9, GIMAP7-3, PRSS57, MILR1, GIMAP7-4, F1MC47_BOVIN, OR2D3, LOC530077, ZNF197, LOC512867, LOC615733, ZNF215, ZNF385C, LOC511617, SH2D3A, R3HCC1L, TMEM102, MCF2, LAMP3, ENSBTAP00000067095, GIMAP6, IL16, LOC768255, TSPAN32, ZNF775, RHEX, LOC112445816 -> Mixed, incl. GTPase GIMA/IAN/Toc, and CD4 receptor binding
CBWD1, GIMAP7, SASH3, GIMAP5, MYO1G, UBD, RBPMS2, GIMAP7-2, RCSD1, ANKRD13A, GIMAP8, KCNG4, OR2D2, TMC8, F1MUR8_BOVIN, SPOCK2, AVPI1, ARHGAP25, GIMAP4, OR4D9, GIMAP7-3, PRSS57, MILR1, GIMAP7-4, F1MC47_BOVIN, OR2D3, LOC530077, ZNF197, LOC512867, LOC615733, ZNF215, ZNF385C, LOC511617, SH2D3A, TMEM102, ENSBTAP00000067095, GIMAP6, IL16, LOC768255, TSPAN32, ZNF775, RHEX -> Mixed, incl. GTPase GIMA/IAN/Toc, and CD4 receptor binding
CBWD1, GIMAP7, SASH3, GIMAP5, MYO1G, UBD, RBPMS2, GIMAP7-2, RCSD1, ANKRD13A, GIMAP8, KCNG4, OR2D2, TMC8, F1MUR8_BOVIN, SPOCK2, AVPI1, ARHGAP25, GIMAP4, GIMAP7-3, PRSS57, MILR1, GIMAP7-4, F1MC47_BOVIN, OR2D3, LOC530077, ZNF197, LOC512867, LOC615733, ZNF215, LOC511617, SH2D3A, TMEM102, GIMAP6, LOC768255, TSPAN32, ZNF775 -> Mixed, incl. GTPase GIMA/IAN/Toc, and Phagocytic cup
GIMAP7, GIMAP5, MYO1G, UBD, RBPMS2, GIMAP7-2, GIMAP8, OR2D2, F1MUR8_BOVIN, AVPI1, GIMAP4, GIMAP7-3, PRSS57, MILR1, GIMAP7-4, F1MC47_BOVIN, OR2D3, LOC530077, LOC512867, LOC615733, ZNF215, TMEM102, GIMAP6, TSPAN32, ZNF775 -> Mixed, incl. GTPase GIMA/IAN/Toc, and IL-40-like, Ig domain
GIMAP7, UBD, RBPMS2, GIMAP7-2, GIMAP8, OR2D2, F1MUR8_BOVIN, GIMAP4, GIMAP7-3, GIMAP7-4, F1MC47_BOVIN, OR2D3, LOC530077, LOC512867, LOC615733, ZNF215, TMEM102, GIMAP6, TSPAN32, ZNF775 -> Mixed, incl. GTPase GIMA/IAN/Toc, and Ubiquitin D
GIMAP7, UBD, GIMAP7-2, GIMAP8, F1MUR8_BOVIN, GIMAP4, GIMAP7-4, F1MC47_BOVIN, LOC530077, LOC512867, LOC615733, TMEM102, GIMAP6, ZNF775 -> GTPase GIMA/IAN/Toc, and Ubiquitin D
GIMAP7, UBD, GIMAP7-4, LOC530077, LOC615733 -> GTPase GIMA/IAN/Toc
GIMAP7-2, GIMAP8, GIMAP4, GIMAP6, ZNF775 -> GTPase GIMA/IAN/Toc
RBPMS2, OR2D2, GIMAP7-3, OR2D3, ZNF215, TSPAN32 -> Mixed, incl. RNase H, and GTPase GIMA/IAN/Toc
GIMAP5, MYO1G, AVPI1, PRSS57, MILR1 -> Mixed, incl. IL-40-like, Ig domain, and Unconventional myosin tail, actin- and lipid-binding
SASH3, RCSD1, KCNG4, TMC8, SPOCK2, SH2D3A -> Mixed, incl. BTB/POZ domain, and FAM21/CAPZIP domain
